A KEGG organism pathway
Organism: Amycolatopsis carbonis (Prokaryotes > Bacteria > Actinomycetota > Amycolatopsis)
Projected from a reference pathway through KEGG orthologs, so not all of it need apply to this organism.

Reactions:
L-Selenocysteine => L-Alanine + Hydrogen selenide. L-Selenocysteine + Reduced acceptor <=> Hydrogen selenide + L-Alanine + Acceptor (R03599, EC 4.4.1.16). Catalysed by cysteine desulfurase / selenocysteine lyase: QRX50_42820, QRX50_46245.
Hydrogen selenide => Selenophosphoric acid. ATP + Hydrogen selenide + H2O <=> AMP + Selenophosphoric acid + Orthophosphate (R03595, EC 2.7.9.3). Catalysed by selenide, water dikinase: selD (QRX50_31155).
L-Seryl-tRNA(Sec) + Selenophosphoric acid => L-Selenocysteinyl-tRNA(Sec). L-Seryl-tRNA(Sec) + Selenophosphoric acid <=> L-Selenocysteinyl-tRNA(Sec) + Orthophosphate (R08219, EC 2.9.1.1). Catalysed by L-seryl-tRNA(Ser) seleniumtransferase: selA (QRX50_31165).
Selenate => Adenylyl selenate. ATP + Selenate <=> Diphosphate + Adenylyl selenate (R04929, EC 2.7.7.4). Catalysed by sulfate adenylyltransferase subunit 1: QRX50_22855; sulfate adenylyltransferase subunit 2: cysD (QRX50_22860).
L-Selenocysteine => L-Selenocystathionine. O-Phosphorylhomoserine + L-Selenocysteine <=> L-Selenocystathionine + Orthophosphate (R04944, EC 2.5.1.48). Catalysed by cystathionine gamma-synthase: QRX50_07745, QRX50_14915.
Selenohomocysteine => L-Selenomethionine. Selenohomocysteine + 5-Methyltetrahydropteroyltri-L-glutamate <=> L-Selenomethionine + Tetrahydropteroyltri-L-glutamate (R09365, EC 2.1.1.13, 2.1.1.14). Catalysed by 5-methyltetrahydrofolate--homocysteine methyltransferase: metH (QRX50_41795); 5-methyltetrahydropteroyltriglutamate--homocysteine methyltransferase: metE (QRX50_42645).
L-Selenomethionine => Methaneselenol. L-Selenomethionine + H2O <=> Methaneselenol + Ammonia + 2-Oxobutanoate (R04770, EC 4.4.1.11). Catalysed by methionine-gamma-lyase: QRX50_16820, QRX50_28565.
L-Selenomethionine => Selenomethionyl-tRNA(Met). ATP + L-Selenomethionine + tRNA(Met) <=> AMP + Diphosphate + Selenomethionyl-tRNA(Met) (R04773, EC 6.1.1.10). Catalysed by methionyl-tRNA synthetase: metG (QRX50_13865).
L-Selenocysteine => L-Selenocystathionine. O-Succinyl-L-homoserine + L-Selenocysteine <=> L-Selenocystathionine + Succinate (R04946, EC 2.5.1.48). Catalysed by cystathionine gamma-synthase: QRX50_07745, QRX50_14915.
Selenite => Hydrogen selenide. Hydrogen selenide + 3 NADP+ + 3 H2O <=> Selenite + 3 NADPH + 5 H+ (R03596, EC 1.8.1.9). Catalysed by thioredoxin reductase (NADPH): trxB (QRX50_08200), QRX50_45330, QRX50_49020.
Methylselenic acid => Methaneselenol. 2 NADPH + 2 H+ + Methylselenic acid <=> 2 NADP+ + 2 H2O + Methaneselenol (R09372, EC 1.8.1.9). Catalysed by thioredoxin reductase (NADPH): trxB, QRX50_45330, QRX50_49020.

The pathway described above: Selenocompound metabolism - Amycolatopsis carbonis
KEGG pathway acab00450
Class: Metabolism > Metabolism of other amino acids
